Homologous recombination - Escherichia coli BL21(DE3)
KEGG pathway ebl03440
Organism: Escherichia coli BL21(DE3) (Prokaryotes > Bacteria > Enterobacteria > Escherichia)
Derived from the reference map by orthology, which does not show that the pathway is active here.
Class: Genetic Information Processing > Replication and repair

Homologous recombination (HR) is essential for the accurate repair of DNA double-strand breaks (DSBs), potentially lethal lesions. HR takes place in the late S-G2 phase of the cell cycle and involves the generation of a single-stranded region of DNA, followed by strand invasion, formation of a Holliday junction, DNA synthesis using the intact strand as a template, branch migration and resolution. It is investigated that RecA/Rad51 family proteins play a central role. The breast cancer susceptibility protein Brca2 and the RecQ helicase BLM (Bloom syndrome mutated) are tumor suppressors that maintain genome integrity, at least in part, through HR.

[Genes]
pnp (ECD_03031): polynucleotide phosphorylase/polyadenylase [K00962; EC 2.7.7.8]
ruvC (ECD_01834): component of RuvABC resolvasome, endonuclease [K01159; EC 3.1.21.10]
dnaB (ECD_03924): replicative DNA helicase [K02314; EC 5.6.2.3]
dnaC (ECD_04238): DNA replication protein DnaC [K02315]
dnaG (ECD_02936): DNA primase [K02316; EC 2.7.7.101]
dnaT (ECD_04239): DNA replication protein DnaT [K02317]
polA (ECD_03749): 5' to 3' DNA polymerase and 3' to 5'/5' to 3' exonuclease [K02335; EC 2.7.7.7]
dnaE (ECD_00182): DNA polymerase III alpha subunit [K02337; EC 2.7.7.7]
dnaN (ECD_03584): DNA polymerase III, beta subunit [K02338; EC 2.7.7.7]
holC (ECD_04125): DNA polymerase III, chi subunit [K02339; EC 2.7.7.7]
holA (ECD_00609): DNA polymerase III, delta subunit [K02340; EC 2.7.7.7]
holB (ECD_01095): DNA polymerase III, delta prime subunit [K02341; EC 2.7.7.7]
dnaQ (ECD_00208): DNA polymerase III epsilon subunit [K02342; EC 2.7.7.7]
dnaX (ECD_00421): DNA polymerase III/DNA elongation factor III, tau and gamma subunits [K02343; EC 2.7.7.7]
holD (ECD_04247): DNA polymerase III, psi subunit [K02344; EC 2.7.7.7]
holE (ECD_01813): DNA polymerase III, theta subunit [K02345; EC 2.7.7.7]
priB (ECD_04068): primosomal replication protein N [K02686]
ECD_03522: single-strand DNA-binding protein [K03111]
ssb (ECD_03931): single-strand DNA-binding protein [K03111]
topB (ECD_01732): DNA topoisomerase III [K03169; EC 5.6.2.1]
sbcC (ECD_00345): DNA repair protein SbcC/Rad50 [K03546]
sbcD (ECD_00346): DNA repair protein SbcD/Mre11 [K03547]
ruvA (ECD_01832): holliday junction DNA helicase RuvA [K03550]
ruvB (ECD_01831): ATP-dependent DNA helicase, component of RuvABC resolvasome [K03551; EC 5.6.2.4]
recA (ECD_02549): recombination protein RecA [K03553]
recX (ECD_02548): regulatory protein [K03565]
recD (ECD_02667): exonuclease V (RecBCD complex), alpha chain [K03581; EC 3.1.11.5]
recB (ECD_02668): exonuclease V (RecBCD complex), beta subunit [K03582; EC 3.1.11.5]
recC (ECD_02670): exonuclease V (RecBCD complex), gamma chain [K03583; EC 3.1.11.5]
recO (ECD_02459): DNA repair protein RecO (recombination protein O) [K03584]
recF (ECD_03583): DNA replication and repair protein RecF [K03629]
recN (ECD_02504): DNA repair protein RecN (Recombination protein N) [K03631]
recQ (ECD_03701): ATP-dependent DNA helicase [K03654; EC 5.6.2.4]
recG (ECD_03509): ATP-dependent DNA helicase [K03655; EC 5.6.2.4]
uvrD (ECD_03689): DNA-dependent ATPase I and helicase II [K03657; EC 5.6.2.4]
priA (ECD_03820): Primosome factor n' (replication factor Y) [K04066; EC 5.6.2.4]
priC (ECD_00418): primosomal replication protein N'' [K04067]
recR (ECD_00423): recombination protein RecR [K06187]
recJ (ECD_02724): single-stranded-DNA-specific exonuclease [K07462; EC 3.1.-.-]
